A KEGG organism pathway
Organism: Oxalobacter formigenes (Prokaryotes > Bacteria > Betaproteobacteria > Oxalobacter)
Genes are placed on KEGG's reference pathway by orthology. The organism may not use every step.

Reaction sequence 1 (genes listed for only part of it):
1. Pyruvate => (R)-2-Methylmalate. Reaction R07399. No gene is listed for this step.
2. (R)-2-Methylmalate <=> 2-Methylmaleate. (R)-2-Methylmalate <=> 2-Methylmaleate + H2O (R03896, EC 4.2.1.35). Catalysed by 3-isopropylmalate/(R)-2-methylmalate dehydratase large subunit: leuC (BRW83_0753); 3-isopropylmalate/(R)-2-methylmalate dehydratase small subunit: leuD1 (BRW83_0755).
3. 2-Methylmaleate <=> D-erythro-3-Methylmalate. 2-Methylmaleate + H2O <=> D-erythro-3-Methylmalate (R03898, EC 4.2.1.35). Catalysed by 3-isopropylmalate/(R)-2-methylmalate dehydratase large subunit: leuC; 3-isopropylmalate/(R)-2-methylmalate dehydratase small subunit: leuD1.
4. D-erythro-3-Methylmalate <=> 2-Oxobutanoate. 2-Oxobutanoate + CO2 + NADH + H+ <=> D-erythro-3-Methylmalate + NAD+ (R00994, EC 1.1.1.85). Catalysed by 3-isopropylmalate dehydrogenase: leuB (BRW83_0756).

Further reactions:
  Pyruvate => (S)-2-Acetolactate. (S)-2-Acetolactate + CO2 <=> 2 Pyruvate (R00226, EC 2.2.1.6). Catalysed by acetolactate synthase I/II/III large subunit: ilvI (BRW83_2266); acetolactate synthase I/III small subunit: ilvH (BRW83_2267).
  Itaconate <=> Itaconyl-CoA. ATP + Itaconate + CoA <=> ADP + Orthophosphate + Itaconyl-CoA (R02404, EC 6.2.1.5). Catalysed by succinyl-CoA synthetase alpha subunit: sucD (BRW83_0533); succinyl-CoA synthetase beta subunit: sucC (BRW83_0532).

The pathway described above: C5-Branched dibasic acid metabolism - Oxalobacter formigenes
KEGG pathway ofo00660
Class: Metabolism > Carbohydrate metabolism
